Sulfur metabolism - Virgibacillus necropolis
KEGG pathway vne00920
Organism: Virgibacillus necropolis (Prokaryotes > Bacteria > Bacilli > Virgibacillus)
Genes are placed on KEGG's reference pathway by orthology. The organism may not use every step.
Class: Metabolism > Energy metabolism

[Assimilatory sulfate reduction, sulfate => H2S (module M00176, complete in this genome)]
1. Sulfate <=> Adenylyl sulfate. ATP + Sulfate <=> Diphosphate + Adenylyl sulfate (R00529, EC 2.7.7.4). Catalysed by sulfate adenylyltransferase: sat (CFK40_18080).
2. Adenylyl sulfate => 3'-Phosphoadenylyl sulfate. ATP + Adenylyl sulfate <=> ADP + 3'-Phosphoadenylyl sulfate (R00509, EC 2.7.1.25). Catalysed by adenylylsulfate kinase: cysC (CFK40_18070).
3. 3'-Phosphoadenylyl sulfate => Sulfite. Thioredoxin + 3'-Phosphoadenylyl sulfate <=> Thioredoxin disulfide + Sulfite + Adenosine 3',5'-bisphosphate (R02021, EC 1.8.4.8). Catalysed by phosphoadenosine phosphosulfate reductase: CFK40_18115.
4. Sulfite <=> Hydrogen sulfide. Hydrogen sulfide + 3 NADP+ + 3 H2O <=> Sulfite + 3 NADPH + 3 H+ (R00858, EC 1.8.1.2). Catalysed by sulfite reductase (NADPH) flavoprotein alpha-component: CFK40_18110; sulfite reductase (NADPH) hemoprotein beta-component: cysI (CFK40_18105).

[Cysteine biosynthesis, serine => cysteine (module M00021, complete in this genome)]
1. L-Serine => O-Acetyl-L-serine. L-Serine + Acetyl-CoA <=> O-Acetyl-L-serine + CoA (R00586, EC 2.3.1.30). Catalysed by serine O-acetyltransferase: cysE (CFK40_01075).
2. O-Acetyl-L-serine + Hydrogen sulfide => L-Cysteine. O-Acetyl-L-serine + Hydrogen sulfide <=> L-Cysteine + Acetate (R00897, EC 2.5.1.47). Catalysed by cysteine synthase: cysK (CFK40_01220), cysK (CFK40_05440).

[Further reactions]
3'-Phosphoadenylyl sulfate => Adenylyl sulfate. 3'-Phosphoadenylyl sulfate + H2O <=> Adenylyl sulfate + Orthophosphate (R00508, EC 3.1.3.7). Catalysed by bifunctional oligoribonuclease and PAP phosphatase NrnA: CFK40_08275.
O-Succinyl-L-homoserine + Hydrogen sulfide => Succinate + L-Homocysteine. O-Succinyl-L-homoserine + Hydrogen sulfide <=> L-Homocysteine + Succinate (R01288, EC 2.5.1.48). Catalysed by cystathionine gamma-synthase: CFK40_00415, CFK40_10590, CFK40_15745.
L-Homocysteine => Hydrogen sulfide. L-Homocysteine + H2O <=> Hydrogen sulfide + Ammonia + 2-Oxobutanoate (R01283, EC 4.4.1.2). Catalysed by cystathionine gamma-lyase / homocysteine desulfhydrase: CFK40_17135.
Thiosulfate => Sulfite. Thiosulfate + Cyanide ion <=> Sulfite + Thiocyanate (R01931, EC 2.8.1.1). Catalysed by thiosulfate/3-mercaptopyruvate sulfurtransferase: CFK40_04775, CFK40_20460.
L-Homoserine => O-Succinyl-L-homoserine. Succinyl-CoA + L-Homoserine <=> CoA + O-Succinyl-L-homoserine (R01777, EC 2.3.1.46). Catalysed by homoserine O-acetyltransferase/O-succinyltransferase: CFK40_20090.
Alkanesulfonate => Sulfite. Alkanesulfonate + Reduced FMN + Oxygen <=> Aldehyde + FMN + Sulfite + H2O (R07210, EC 1.14.14.5). Catalysed by FMN reductase: CFK40_00455, CFK40_12640, ssuE (CFK40_14270).
Methanesulfonic acid => Sulfite. Methanesulfonic acid + Reduced FMN + Oxygen <=> FMN + Sulfite + H2O + Formaldehyde (R10206, EC 1.14.14.34, 1.14.14.5). Catalysed by FMN reductase: CFK40_00455, CFK40_12640, ssuE.

[Other genes on the map]
CFK40_05455: ABC transporter substrate-binding protein [K15553]
CFK40_05450: ABC transporter permease [K15554]
CFK40_05445: nitrate/sulfonate/bicarbonate ABC transporter ATP-binding protein [K15555; EC 7.6.2.14]

[Modules complete in this genome]
Cysteine biosynthesis, serine => cysteine (M00021)
Assimilatory sulfate reduction, sulfate => H2S (M00176)
